One subsystem of Schizosaccharomyces_pombe (Yeast-Species-GEMs, models), a genome-scale metabolic model of Schizosaccharomyces pombe: 18 reactions and 16 genes.

reaction | equation | compartment | EC | gene rule | PMID
phosphatidylinositol 3-kinase (1-16:0, 2-16:1), vacuolar membrane | 1-phosphatidyl-1D-myo-inositol (1-16:0, 2-16:1) + ATP → H+ + ADP + 1-phosphatidyl-1D-myo-inositol 3-phosphate (1-16:0, 2-16:1) | vacuolar membrane | 2.7.1.137, 2.7.11.1 | PPK19_SCHPO and VPS34_SCHPO | -
PI 3-P 5-kinase (1-16:0, 2-16:1), vacuolar membrane | ATP + 1-phosphatidyl-1D-myo-inositol 3-phosphate (1-16:0, 2-16:1) → H+ + ADP + 1-phosphatidyl-1D-myo-inositol 3,5-bisphosphate (1-16:0, 2-16:1) | vacuolar membrane | 2.7.1.150 | FAB1_SCHPO | -
phosphatidylinositol 3-kinase (1-16:1, 2-16:1), vacuolar membrane | ATP + 1-phosphatidyl-1D-myo-inositol (1-16:1, 2-16:1) → H+ + ADP + 1-phosphatidyl-1D-myo-inositol 3-phosphate (1-16:1, 2-16:1) | vacuolar membrane | 2.7.1.137, 2.7.11.1 | PPK19_SCHPO and VPS34_SCHPO | -
PI 3-P 5-kinase (1-16:1, 2-16:1), vacuolar membrane | ATP + 1-phosphatidyl-1D-myo-inositol 3-phosphate (1-16:1, 2-16:1) → H+ + ADP + 1-phosphatidyl-1D-myo-inositol 3,5-bisphosphate (1-16:1, 2-16:1) | vacuolar membrane | 2.7.1.150 | FAB1_SCHPO | -
phosphatidylinositol 3-kinase (1-18:0, 2-16:1), vacuolar membrane | ATP + 1-phosphatidyl-1D-myo-inositol (1-18:0, 2-16:1) → H+ + ADP + 1-phosphatidyl-1D-myo-inositol 3-phosphate (1-18:0, 2-16:1) | vacuolar membrane | 2.7.1.137, 2.7.11.1 | PPK19_SCHPO and VPS34_SCHPO | -
PI 3-P 5-kinase (1-18:0, 2-16:1), vacuolar membrane | ATP + 1-phosphatidyl-1D-myo-inositol 3-phosphate (1-18:0, 2-16:1) → H+ + ADP + 1-phosphatidyl-1D-myo-inositol 3,5-bisphosphate (1-18:0, 2-16:1) | vacuolar membrane | 2.7.1.150 | FAB1_SCHPO | -
phosphatidylinositol 3-kinase (1-18:1, 2-16:1), vacuolar membrane | ATP + 1-phosphatidyl-1D-myo-inositol (1-18:1, 2-16:1) → H+ + ADP + 1-phosphatidyl-1D-myo-inositol 3-phosphate (1-18:1, 2-16:1) | vacuolar membrane | 2.7.1.137, 2.7.11.1 | PPK19_SCHPO and VPS34_SCHPO | -
PI 3-P 5-kinase (1-18:1, 2-16:1), vacuolar membrane | ATP + 1-phosphatidyl-1D-myo-inositol 3-phosphate (1-18:1, 2-16:1) → H+ + ADP + 1-phosphatidyl-1D-myo-inositol 3,5-bisphosphate (1-18:1, 2-16:1) | vacuolar membrane | 2.7.1.150 | FAB1_SCHPO | -
phosphatidylinositol 3-kinase (1-16:0, 2-18:1), vacuolar membrane | ATP + 1-phosphatidyl-1D-myo-inositol (1-16:0, 2-18:1) → H+ + ADP + 1-phosphatidyl-1D-myo-inositol 3-phosphate (1-16:0, 2-18:1) | vacuolar membrane | 2.7.1.137, 2.7.11.1 | PPK19_SCHPO and VPS34_SCHPO | -
PI 3-P 5-kinase (1-16:0, 2-18:1), vacuolar membrane | ATP + 1-phosphatidyl-1D-myo-inositol 3-phosphate (1-16:0, 2-18:1) → H+ + ADP + 1-phosphatidyl-1D-myo-inositol 3,5-bisphosphate (1-16:0, 2-18:1) | vacuolar membrane | 2.7.1.150 | FAB1_SCHPO | -
phosphatidylinositol 3-kinase (1-16:1, 2-18:1), vacuolar membrane | ATP + 1-phosphatidyl-1D-myo-inositol (1-16:1, 2-18:1) → H+ + ADP + 1-phosphatidyl-1D-myo-inositol 3-phosphate (1-16:1, 2-18:1) | vacuolar membrane | 2.7.1.137, 2.7.11.1 | PPK19_SCHPO and VPS34_SCHPO | -
PI 3-P 5-kinase (1-16:1, 2-18:1), vacuolar membrane | ATP + 1-phosphatidyl-1D-myo-inositol 3-phosphate (1-16:1, 2-18:1) → H+ + ADP + 1-phosphatidyl-1D-myo-inositol 3,5-bisphosphate (1-16:1, 2-18:1) | vacuolar membrane | 2.7.1.150 | FAB1_SCHPO | -
phosphatidylinositol 3-kinase (1-18:0, 2-18:1), vacuolar membrane | ATP + 1-phosphatidyl-1D-myo-inositol (1-18:0, 2-18:1) → H+ + ADP + 1-phosphatidyl-1D-myo-inositol 3-phosphate (1-18:0, 2-18:1) | vacuolar membrane | 2.7.1.137, 2.7.11.1 | PPK19_SCHPO and VPS34_SCHPO | -
PI 3-P 5-kinase (1-18:0, 2-18:1), vacuolar membrane | ATP + 1-phosphatidyl-1D-myo-inositol 3-phosphate (1-18:0, 2-18:1) → H+ + ADP + 1-phosphatidyl-1D-myo-inositol 3,5-bisphosphate (1-18:0, 2-18:1) | vacuolar membrane | 2.7.1.150 | FAB1_SCHPO | -
phosphatidylinositol 3-kinase (1-18:1, 2-18:1), vacuolar membrane | ATP + 1-phosphatidyl-1D-myo-inositol (1-18:1, 2-18:1) → H+ + ADP + 1-phosphatidyl-1D-myo-inositol 3-phosphate (1-18:1, 2-18:1) | vacuolar membrane | 2.7.1.137, 2.7.11.1 | PPK19_SCHPO and VPS34_SCHPO | -
PI 3-P 5-kinase (1-18:1, 2-18:1), vacuolar membrane | ATP + 1-phosphatidyl-1D-myo-inositol 3-phosphate (1-18:1, 2-18:1) → H+ + ADP + 1-phosphatidyl-1D-myo-inositol 3,5-bisphosphate (1-18:1, 2-18:1) | vacuolar membrane | 2.7.1.150 | FAB1_SCHPO | -
V-ATPase, Golgi | ATP [cytoplasm] + H+ [cytoplasm] + H2O [cytoplasm] → ADP [cytoplasm] + 2 H+ [Golgi] + phosphate [cytoplasm] | several | 3.1.-.-, 3.6.3.14 | VATB_SCHPO and VATA_SCHPO and VATL_SCHPO and VATD_SCHPO and VATF_SCHPO and VATO_SCHPO and VATG_SCHPO and VATC_SCHPO and VA0D_SCHPO and VPH1_SCHPO and VATE_SCHPO and VATL2_SCHPO and VATH_SCHPO | -
V-ATPase, vacuole | ATP [cytoplasm] + H+ [cytoplasm] + H2O [cytoplasm] → ADP [cytoplasm] + 2 H+ [vacuole] + phosphate [cytoplasm] | several | 3.1.-.-, 3.6.3.14 | VATB_SCHPO and VATA_SCHPO and VATL_SCHPO and VATD_SCHPO and VATF_SCHPO and VATO_SCHPO and VATG_SCHPO and VATC_SCHPO and VA0D_SCHPO and VPH1_SCHPO and VATE_SCHPO and VATL2_SCHPO and VATH_SCHPO | -

Subsystem: Phagosome